Glycogen metabolism in Gasterosteus aculeatus aculeatus

Class: Glycan biosynthesis. Proteins placed by automatic annotation (unreviewed entries).

Other members. Genes: ENSGACG00000014907.2 (G3PPZ1), ENSGACG00000015078.2 (G3PQK9), ENSGACG00000018743.2 (G3Q4I5)
